A KEGG organism pathway
Organism: Barrientosiimonas endolithica (Prokaryotes > Bacteria > Actinomycetota > Barrientosiimonas)
Projected from a reference pathway through KEGG orthologs, so not all of it need apply to this organism.

[Reactions]
* 5-Oxoproline => L-Glutamate. ATP + 5-Oxoproline + 2 H2O <=> ADP + Orthophosphate + L-Glutamate (R00251, EC 3.5.2.9). Catalysed by 5-oxoprolinase (ATP-hydrolysing) subunit A: GCM100_06590.
* Glutathione => Glutathione disulfide. Hydrogen peroxide + 2 Glutathione <=> Glutathione disulfide + 2 H2O (R00274, EC 1.11.1.9). Catalysed by glutathione peroxidase: bsaA (GCM100_11930).
* Glutathione => Cys-Gly + L-Glutamate. Glutathione + H2O <=> Cys-Gly + L-Glutamate (R00494, EC 3.4.19.13). Catalysed by gamma-glutamyltranspeptidase / glutathione hydrolase: ggt (GCM100_09110), GCM100_09120, GCM100_23160.
* Cys-Gly => Glycine + L-Cysteine. Cys-Gly + H2O <=> L-Cysteine + Glycine (R00899, EC 3.4.11.1, 3.4.11.2). Catalysed by leucyl aminopeptidase: GCM100_13630; aminopeptidase N: GCM100_05520, GCM100_10590, GCM100_30590.
* Glutathione + L-Amino acid => (5-L-Glutamyl)-L-amino acid + Cys-Gly. Glutathione + L-Amino acid <=> Cys-Gly + (5-L-Glutamyl)-L-amino acid (R01262, EC 2.3.2.2). Catalysed by gamma-glutamyltranspeptidase / glutathione hydrolase: ggt, GCM100_09120, GCM100_23160.
* R-S-Glutathione => R-S-Cysteinylglycine + L-Glutamate. R-S-Glutathione + H2O <=> R-S-Cysteinylglycine + L-Glutamate (R03916, EC 2.3.2.2). Catalysed by gamma-glutamyltranspeptidase / glutathione hydrolase: ggt, GCM100_09120, GCM100_23160.
* R-S-Cysteinylglycine => S-Substituted L-cysteine + Glycine. R-S-Cysteinylglycine + H2O <=> S-Substituted L-cysteine + Glycine (R04951, EC 3.4.11.1, 3.4.11.2). Catalysed by leucyl aminopeptidase: GCM100_13630; aminopeptidase N: GCM100_05520, GCM100_10590, GCM100_30590.
* NADP+ => NADPH. Isocitrate + NADP+ <=> 2-Oxoglutarate + CO2 + NADPH + H+ (R00267, EC 1.1.1.42). Catalysed by isocitrate dehydrogenase: icd (GCM100_27260).
* NADP+ => NADPH. 6-Phospho-D-gluconate + NADP+ <=> D-Ribulose 5-phosphate + CO2 + NADPH + H+ (R01528, EC 1.1.1.44). Catalysed by 6-phosphogluconate dehydrogenase: gnd (GCM100_35940).
* NADP+ => NADPH. beta-D-Glucose 6-phosphate + NADP+ <=> D-Glucono-1,5-lactone 6-phosphate + NADPH + H+ (R02736, EC 1.1.1.363, 1.1.1.49). Catalysed by glucose-6-phosphate 1-dehydrogenase: zwf (GCM100_18170).

The pathway described above: Glutathione metabolism - Barrientosiimonas endolithica
KEGG pathway bei00480
Class: Metabolism > Metabolism of other amino acids
